Organism: Vineibacter terrae. Proteins placed by automatic annotation (unreviewed entries).

Sub-pathway: dUMP from dCTP (dUTP route)
Step 1 of 2: dCTP deaminase (EC 3.5.4.13). Genes: dcd (FHP25_09600, A0A5C8PQF5)
  dCTP + H2O + H(+) = dUTP + NH4(+) [RHEA:22680]
Step 2 of 2: dUTP diphosphatase (EC 3.6.1.23). Genes: dut (FHP25_02050, A0A5C8PUX7)
  dUTP + H2O = dUMP + diphosphate + H(+) [RHEA:10248]

Pathway: dUMP biosynthesis (pyrimidine metabolism) in Vineibacter terrae.
